EMBL GEMs Orenia metallireducens Z6: Nucleotide Metabolism
Organism: Orenia metallireducens Z6
4 reactions and 4 genes.
The model file names no subsystems; reactions are grouped by the subsystem or pathway that their identifiers have in BiGG, VMH, KEGG or MetaCyc, so a group may be only a fragment of its pathway.

1. Adenylate kinase (Inorganic triphosphate) (ADK2), EC 2.7.4.3
   AMP + Inorganic triphosphate <=> ADP + Diphosphate  (cytosol)
   Genes: WP_068715944.1

2. CMP deaminase (CMPDAi), EC 3.5.4.12
   CMP + H+ + H2O => Ammonium + UMP  (cytosol)
   Genes: WP_083189944.1

3. CTP synthase  NH3 (CTPS1), EC 6.3.4.2
   ATP + Ammonium + UTP => ADP + CTP + 2 H+ + Phosphate  (cytosol)
   Genes: WP_068719586.1

4. 5-Methylcytosine aminohydrolase (MCSNAH), EC 3.5.4.1
   H+ + H2O + 5-Methylcytosine <=> Ammonium + Thymine  (cytosol)
   Genes: WP_068719740.1

Genes: WP_068715944.1, WP_083189944.1, WP_068719586.1, WP_068719740.1